Phosphatidylglycerol biosynthesis in Thielaviopsis punctulata

Class: Phospholipid metabolism. Proteins placed by automatic annotation (unreviewed entries).

Sub-pathway: phosphatidylglycerol from CDP-diacylglycerol
Step 1 of 2: CDP-diacylglycerol--glycerol-3-phosphate 1-phosphatidyltransferase (EC 2.7.8.5). Genes: TD95_004985 (A0A0F4ZFG2)
  a CDP-1,2-diacyl-sn-glycerol + sn-glycerol 3-phosphate = a 1,2-diacyl-sn-glycero-3-phospho-(1'-sn-glycero-3'-phosphate) + CMP + H(+) [RHEA:12593]
